A KEGG organism pathway
Organism: Rana temporaria (common frog) (Eukaryotes > Animals > Amphibians > Anura)
The steps and any description are KEGG's general ones. This genome's genes are matched to them by orthology.

Genes
POLE3 (120913950): DNA polymerase epsilon subunit 3 [K02326; EC 2.7.7.7]
RUVBL1 (120945102): ruvB-like 1 [K04499; EC 5.6.2.4]
UCHL5 (120945499): ubiquitin carboxyl-terminal hydrolase isozyme L5 isoform X1 [K05610; EC 3.4.19.12]
ACTG1 (120919014): actin, cytoplasmic 2 [K05692]
ACTB (120943679): actin, cytoplasmic 1 [K05692]
HDAC1 (120926814): histone deacetylase 1 [K06067; EC 3.5.1.98]
HDAC2 (120937226): histone deacetylase 2 [K06067; EC 3.5.1.98]
TRRAP (120943465): transformation\/transcription domain-associated protein isoform X1 [K08874]
YY1 (120920759): transcriptional repressor protein YY1 [K09201]
RBBP4 (120926805): histone-binding protein RBBP4 isoform X1 [K10752]
120908945: core histone macro-H2A.2 [K11251]
120909195: histone H2A type 1 [K11251]
120909196: histone H2A type 1 [K11251]
120909198: histone H2A type 1 [K11251]
120909206: histone H2A type 1 [K11251]
120909212: histone H2A type 1 [K11251]
120909213: histone H2A type 1 [K11251]
120909214: histone H2A type 1 [K11251]
120909227: histone H2A type 1 [K11251]
120909228: histone H2A type 1 [K11251]
120909229: histone H2A type 1 [K11251]
120909231: histone H2A type 1 [K11251]
120909240: histone H2A type 1 [K11251]
120909242: histone H2A type 1 [K11251]
120909243: histone H2A type 1 [K11251]
120915196: late histone H2A.2.2 [K11251]
120917336: histone H2A.Z-like [K11251]
120922184: histone H2A type 1 [K11251]
120927782: histone H2A, sperm-like [K11251]
120927784: histone H2A, sperm-like [K11251]
120932405: core histone macro-H2A.1 isoform X1 [K11251]
120933021: histone H2A.V isoform X1 [K11251]
KAT5 (120917529): histone acetyltransferase KAT5 [K11304; EC 2.3.1.48]
ING3 (120931854): inhibitor of growth protein 3 [K11319]
120935633: E1A-binding protein p400-like isoform X1 [K11320; EC 5.6.2.-]
120935641: E1A-binding protein p400-like isoform X1 [K11320; EC 5.6.2.-]
BRD8 (120932169): bromodomain-containing protein 8 isoform X1 [K11321]
EPC1 (120940051): enhancer of polycomb homolog 1 isoform X1 [K11322]
EPC2 (120944122): enhancer of polycomb homolog 2 [K11322]
DMAP1 (120946155): DNA methyltransferase 1-associated protein 1 [K11324]
RUVBL2 (120915331): ruvB-like 2 [K11338; EC 5.6.2.3]
MORF4L1 (120931082): mortality factor 4-like protein 1 isoform X1 [K11339]
120936778: actin-like protein 6A [K11340]
120936780: actin-like protein 6A [K11340]
YEATS4 (120931992): YEATS domain-containing protein 4 [K11341]
MRGBP (120918624): MRG\/MORF4L-binding protein [K11343]
MEAF6 (120926928): chromatin modification-related protein MEAF6 isoform X1 [K11344]
MBD2 (120926859): methyl-CpG-binding domain protein 2 [K11590]
120912609: methyl-CpG-binding domain protein 3 isoform X1 [K11591]
CHD3 (120933560): chromodomain-helicase-DNA-binding protein 3 isoform X1 [K11642; EC 5.6.2.-]
CHD4 (120946616): chromodomain-helicase-DNA-binding protein 4 isoform X1 [K11643; EC 5.6.2.-]
SMARCA4 (120933317): transcription activator BRG1 isoform X1 [K11647; EC 5.6.2.-]
SMARCA2 (120943734): probable global transcription activator SNF2L2 isoform X1 [K11647; EC 5.6.2.-]
SMARCB1 (120936581): SWI/SNF-related matrix-associated actin-dependent regulator of chromatin subfamily B member 1 isoform X1 [K11648]
SMARCC2 (120929540): SWI\/SNF complex subunit SMARCC2 isoform X1 [K11649]
SMARCC1 (120941718): SWI\/SNF complex subunit SMARCC1 [K11649]
SMARCD2 (120919423): SWI\/SNF-related matrix-associated actin-dependent regulator of chromatin subfamily D member 2 [K11650]
SMARCD1 (120929079): SWI\/SNF-related matrix-associated actin-dependent regulator of chromatin subfamily D member 1 [K11650]
SMARCD3 (120941774): SWI\/SNF-related matrix-associated actin-dependent regulator of chromatin subfamily D member 3 isoform X1 [K11650]
SMARCE1 (120918684): SWI\/SNF-related matrix-associated actin-dependent regulator of chromatin subfamily E member 1 isoform X1 [K11651]
ACTL6B (120933688): actin-like protein 6B isoform X1 [K11652]
ARID1A (120927374): AT-rich interactive domain-containing protein 1A isoform X1 [K11653]
ARID1B (120937605): AT-rich interactive domain-containing protein 1B isoform X1 [K11653]
SMARCA5 (120919373): SWI\/SNF-related matrix-associated actin-dependent regulator of chromatin subfamily A member 5 [K11654; EC 5.6.2.-]
BAZ1A (120920172): bromodomain adjacent to zinc finger domain protein 1A [K11655]
CHRAC1 (120941559): chromatin accessibility complex protein 1 [K11656]
RSF1 (120928889): remodeling and spacing factor 1 [K11657]
BAZ1B (120927564): tyrosine-protein kinase BAZ1B isoform X1 [K11658]
RBBP7 (120926719): histone-binding protein RBBP7 [K11659]
MTA2 (120917563): LOW QUALITY PROTEIN: metastasis-associated protein MTA2 [K11660]
MTA1 (120920884): metastasis-associated protein MTA1 isoform X1 [K11660]
SRCAP (120942879): helicase SRCAP isoform X1 [K11661; EC 5.6.2.-]
ACTR6 (120932153): actin-related protein 6 [K11662]
ZNHIT1 (120933652): zinc finger HIT domain-containing protein 1 isoform X1 [K11663]
VPS72 (120920368): vacuolar protein sorting-associated protein 72 homolog [K11664]
INO80 (120920424): LOW QUALITY PROTEIN: chromatin-remodeling ATPase INO80 [K11665; EC 5.6.2.-]
INO80B (120917391): INO80 complex subunit B isoform X1 [K11666]
INO80C (120940546): INO80 complex subunit C [K11667]
INO80D (120943761): INO80 complex subunit D [K11668]
INO80E (120943053): INO80 complex subunit E [K11669]
TFPT (120916569): TCF3 fusion partner isoform X1 [K11670]
NFRKB (120915597): nuclear factor related to kappa-B-binding protein isoform X1 [K11671]
ACTR5 (120918730): actin-related protein 5 isoform X1 [K11672]
ACTR8 (120945248): actin-related protein 8 [K11673]
MCRS1 (120929561): microspherule protein 1 isoform X1 [K11674]
BRD7 (120917429): bromodomain-containing protein 7 isoform X1 [K11723]
120913738: probable global transcription activator SNF2L1 isoform X1 [K11727; EC 5.6.2.-]
BPTF (120919633): nucleosome-remodeling factor subunit BPTF isoform X1 [K11728]
PBRM1 (120945308): protein polybromo-1 isoform X1 [K11757]
ARID2 (120931925): AT-rich interactive domain-containing protein 2 isoform X1 [K11765]
DPF2 (120917384): zinc finger protein ubi-d4 isoform X1 [K13196]
BAZ2A (120929505): bromodomain adjacent to zinc finger domain protein 2A [K15224]
SS18L1 (120919428): calcium-responsive transactivator [K15623]
SS18 (120940936): protein SSXT isoform X1 [K15623]
BRD9 (120940472): bromodomain-containing protein 9 isoform X1 [K22184]
PHF10 (120937646): PHD finger protein 10 isoform X1 [K22197]
DPF1 (120913282): zinc finger protein neuro-d4 isoform X1 [K22198]
DPF3 (120921055): zinc finger protein DPF3 isoform X1 [K22198]
GATAD2A (120909006): transcriptional repressor p66-alpha isoform X1 [K23194]
GATAD2B (120920619): transcriptional repressor p66-beta isoform X1 [K23194]
PHF6 (120913627): PHD finger protein 6 [K23310]
BACC1 (120933449): chromatin complexes subunit BAP18 isoform X1 [K23406]
BCL7B (120927561): B-cell CLL\/lymphoma 7 protein family member B isoform X1 [K25605]
BCL7A (120933702): B-cell CLL\/lymphoma 7 protein family member A isoform X1 [K25605]
BICRA (120913395): BRD4-interacting chromatin-remodeling complex-associated protein isoform X1 [K25612]
BICRAL (120937943): BRD4-interacting chromatin-remodeling complex-associated protein-like [K25613]
120932717: cat eye syndrome critical region protein 2 [K25830]
BAZ2B (120944083): LOW QUALITY PROTEIN: bromodomain adjacent to zinc finger domain protein 2B [K26167]
CDK2AP1 (120934158): cyclin-dependent kinase 2-associated protein 1 [K26454]
CDK2AP2 (120909152): cyclin-dependent kinase 2-associated protein 2 isoform X1 [K26455]

Name of this pathway: ATP-dependent chromatin remodeling - Rana temporaria (common frog)
KEGG pathway rtem03082
Class: Genetic Information Processing > Chromosome
